Selenocompound metabolism in Volvox carteri f. nagariensis
Subsystem of Path2Models BMID000000140930, a genome-scale metabolic model of Volvox carteri f. nagariensis. It holds 11 reactions and 11 genes.
The model assigns no subsystems; reactions are grouped by the KEGG pathway of their KEGG reaction, so a group may be only a fragment of its pathway. Arrows are two-way because the pipeline did not curate directions.

reaction | equation | compartment | EC | gene rule | PMID
MNXR15372_i: Hydrogen selenide:NADP+ oxidoreductase | 2 H(+) + 3 H2O + 3 NADP(+) + hydrogen selenide ⇌ 5 H(+) + selenous acid + 3 NADPH | intracellular | 1.8.1.2, 1.8.1.9 | VOLCADRAFT_107487 or VOLCADRAFT_127304 | -
MNXR60697_i: selenophosphate:O-phospho-L-seryl-tRNA(Sec) selenium transferase | selenophosphate + H2O + O-Phosphoseryl-tRNA(Sec) ⇌ 2 phosphate + L-selenocysteinyl-tRNA(Sec) | intracellular | 2.9.1.2 | VOLCADRAFT_66969 | -
MNXR57189_i: L-selenocysteine selenide-lyase (L-alanine-forming) | H(+) + L-alanine zwitterion + an oxidized electron acceptor + hydrogen selenide ⇌ AH2 + L-selenocysteine zwitterion | intracellular | 4.4.1.16 | VOLCADRAFT_63817 | -
MNXR15849_i: O-phosphorylhomoserine:selenocysteine Se-(3-amino-3-carboxypropyl)transferase | H(+) + O-phosphonato-L-homoserine(2-) + L-selenocysteine zwitterion ⇌ H(+) + L-selenocystathionine + phosphate | intracellular | 2.5.1.-, 2.5.1.48 | VOLCADRAFT_75793 | -
MNXR11613_i: O4-succinyl-L-homoserine:L-selenocysteine Se-(3-amino-3-carboxypropyl)transferase | H(+) + L-selenocystathionine + succinate(2-) ⇌ L-selenocysteine zwitterion + O-succinyl-L-homoserinate(1-) | intracellular | 2.5.1.48 | VOLCADRAFT_75793 | -
MNXR15847_i: Selenocystathionine L-homocysteine-lyase (deaminating) | 2 H(+) + NH4(+) + pyruvate + selenohomocysteine ⇌ 2 H(+) + L-selenocystathionine + H2O | intracellular | 4.4.1.8 | VOLCADRAFT_68235 | -
MNXR55908_i: ATP:selenate adenylyltransferase | 2 H(+) + selenic acid + ATP ⇌ 2 H(+) + diphosphate(3-) + adenosine 5'-phosphoselenate | intracellular | 2.7.7.4 | VOLCADRAFT_81084 or VOLCADRAFT_90775 | -
MNXR59708_i: Selenomethionine:tRNAMet ligase (AMP-forming) | diphosphate(3-) + AMP + Sem-tRNA(Met) ⇌ L-selenomethionine + ATP + tRNA(Met) | intracellular | 6.1.1.10 | VOLCADRAFT_58186 or VOLCADRAFT_82392 | -
MNXR59707_i: Selenomethionine methanethiol-lyase (deaminating) | NH4(+) + 2-oxobutanoate + methylselenol ⇌ L-selenomethionine + H2O | intracellular | 4.4.1.1, 4.4.1.11 | VOLCADRAFT_66358 | -
MNXR61123_i: Se-methyl-L-selenocysteine methaneselenol-lyase (deaminating; pyruvate-forming) | H2O + Se-methyl-L-selenocysteine zwitterion ⇌ NH4(+) + pyruvate + methylselenol | intracellular | 4.4.1.16 | VOLCADRAFT_63817 | -
MNXR61128_i: methaneselenol:NADP+ oxidoreductase | 2 H2O + 2 NADP(+) + methylselenol ⇌ 2 H(+) + Methylselenic acid + 2 NADPH | intracellular | 1.8.1.9 | VOLCADRAFT_107487 or VOLCADRAFT_127304 | -

Genes: VOLCADRAFT_107487, VOLCADRAFT_127304, VOLCADRAFT_66358, VOLCADRAFT_58186, VOLCADRAFT_82392, VOLCADRAFT_66969, VOLCADRAFT_75793, VOLCADRAFT_63817, VOLCADRAFT_81084, VOLCADRAFT_90775, VOLCADRAFT_68235